EMBL GEMs Niabella soli DSM 19437 JS13 8 DSM 19437: TCA cycle
Organism: Niabella soli DSM 19437 JS13 8 DSM 19437
4 reactions and 3 genes.
The model file names no subsystems; reactions are grouped by the subsystem or pathway that their identifiers have in BiGG, VMH, KEGG or MetaCyc, so a group may be only a fragment of its pathway.

1. 2-oxoglutarate synthase (rev), EC 1.2.7.3
   2-Oxoglutarate + CoA + H+ + Oxidized ferredoxin => CO2 + Succinyl-CoA + Reduced ferredoxin  (cytosol)

2. Pyruvate carboxylase, EC 6.4.1.1
   ATP + Bicarbonate + Pyruvate => ADP + H+ + Oxaloacetate + Phosphate  (cytosol)
   Genes: WP_008584101.1

3. Pyruvate dehydrogenase (dihydrolipoamide dehydrogenase) reversible, EC 1.8.1.4
   NAD+ + Dihydrolipoamide => H+ + NADH + Lipoamide  (cytosol)
   Genes: WP_008584460.1

4. Oxoglutarate dehydrogenase (lipoamide), EC 1.2.4.2
   2-Oxoglutarate + H+ + Lipoamide <=> CO2 + S Succinyldihydrolipoamide  (cytosol)
   Genes: WP_008582313.1

Genes: WP_008582313.1, WP_008584101.1, WP_008584460.1